RNA processing > organelle machinery > RNA modification > C-to-U RNA editing > PPR-type RNA editing factor activities > RNA editing factor (OTP85)
Solanum lycopersicum, MapMan bin assignment (MapMan store resource 539)

Identifier: 16.6.2.2.4.50
Parent bin: RNA processing > organelle machinery > RNA modification > C-to-U RNA editing > PPR-type RNA editing factor activities

Genes assigned to this bin (1):
- Solyc05g013200
